Riboflavin/FAD biosynthesis in Litorivicinus lipolyticus IMCC 1097

Genome GCF_009650135.1 (Gammaproteobacteria); 7 of 12 orthologous groups present.

- ribA, GTP cyclohydrolase II (COG0807; EC 3.5.4.25): GH975_RS02110 (WP_153712927.1, 374 aa), GH975_RS02135 (WP_153712932.1, 197 aa)
  GTP + 4 H2O = 2,5-diamino-6-hydroxy-4-(5-phosphoribosylamino)-pyrimidine + formate + 2 phosphate + 3 H(+)
- RibD1, Diaminohydroxyphosphoribosylaminopyrimidine deaminase (COG0117; EC 3.5.4.26): GH975_RS02105 (WP_246164746.1, 367 aa)
  2,5-diamino-6-hydroxy-4-(5-phosphoribosylamino)-pyrimidine + H2O + H(+) = 5-amino-6-(5-phospho-D-ribosylamino)uracil + NH4(+)
- RibD2, 5-amino-6-(5-phosphoribosylamino)uracil reductase (COG1985; EC 1.1.1.193): GH975_RS02105 (WP_246164746.1, 367 aa)
  5-amino-6-(5-phospho-D-ribitylamino)uracil + NADP(+) = 5-amino-6-(5-phospho-D-ribosylamino)uracil + NADPH + H(+)
- RibB, 3,4-dihydroxy-2-butanone 4-phosphate synthase (COG0108; EC 4.1.99.12): GH975_RS02110 (WP_153712927.1, 374 aa)
  D-ribulose 5-phosphate = (2S)-2-hydroxy-3-oxobutyl phosphate + formate + H(+)
- RibE, 6,7-dimethyl-8-ribityllumazine synthase (COG0054; EC 2.5.1.78): GH975_RS02115 (WP_153712928.1, 158 aa)
  (2S)-2-hydroxy-3-oxobutyl phosphate + 5-amino-6-(D-ribitylamino)uracil = 6,7-dimethyl-8-(1-D-ribityl)lumazine + phosphate + 2 H2O + H(+)
- RibC, Riboflavin synthase (COG0307; EC 2.5.1.9): GH975_RS11790 (WP_153714711.1, 200 aa)
  2 6,7-dimethyl-8-(1-D-ribityl)lumazine + H(+) = 5-amino-6-(D-ribitylamino)uracil + riboflavin
- RibF1, FAD synthase (COG0196; EC 2.7.7.2): GH975_RS10130 (WP_246164717.1, 297 aa)
  FMN + ATP + H(+) = FAD + diphosphate
Not found in this genome: gch3 (COG2429), ArfB (COG1402), RibCA (COG1731), RifK (COG1339), RibL (COG0615)
